# VKORC1
Organism: Homo sapiens
Evidence: text mining, prediction, high-throughput screens or automatic expansion of pathway diagrams; not curated as such by hand
Identifier: Q9BQB6
Protein name: Vitamin K epoxide reductase complex subunit 1

Text-mined or predicted regulation:
1. Transcription factors without a cited paper, each regulates transcription of VKORC1: CTCF, E2F4, ETS1, FOS, HNF4A, STAT1, TFAP2C [PAZAR, DoRothEA confidence D]; E2F1 [ENCODE-proximal, PAZAR, DoRothEA confidence D]